One subsystem of Gut microbiome atlas model msp_0049, a genome-scale metabolic model of unclassified Lachnoclostridium (metagenomic species pangenome msp_0049): 20 reactions.
The model file names no subsystems; reactions are grouped by the subsystem or pathway that their identifiers have in BiGG, VMH, KEGG or MetaCyc, so a group may be only a fragment of its pathway.

reaction | equation | compartment | EC | gene rule | PMID
beta-D-Glucoside glucohydrolase | H2O + CELB => 2 beta-D-Glucose | cytosol | 3.2.1.21 | - | -
1,4-beta-D-Glucan glucohydrolase | H2O + CELB => 2 D-Glucose | cytosol | 3.2.1.74, 3.2.1.21 | - | -
Amylomaltase (maltotriose) | Maltose + Amylotriose <=> D-Glucose + Maltotetraose | cytosol | 2.4.1.25 | - | -
Amylomaltase (maltotetraose) | Maltose + Maltotetraose <=> D-Glucose + Maltopentaose | cytosol | 2.4.1.25 | - | -
Amylomaltase (maltopentaose) | Maltose + Maltopentaose <=> D-Glucose + Maltohexaose | cytosol | 2.4.1.25 | - | -
UDP-D-glucuronate carboxy-lyase | H+ + UDPglucuronate <=> CO2 + UDP-xylose | cytosol | 4.1.1.35 | - | -
UDPglucuronate 4-epimerase | UDPglucuronate <=> UDPgalacturonate | cytosol | 5.1.3.6 | - | -
beta-D-Glucose 1-phosphate 1,6-phosphomutase | beta-D-Glucose 1-phosphate <=> beta-D-Glucose 6-phosphate | cytosol | 5.4.2.6 | - | -
Protein-N(pai)-phosphohistidine:sugar N(pai)-phosphotransferase | H+ + Sucrose + Protein N-pros-phosphohistidine => 6-Phosphosucrose + Protein histidine | cytosol | 2.7.1.69 | - | -
Sucrose 6-phosphate fructohydrolase | H2O + 6-Phosphosucrose => D-glucose-6-phosphate + D-Fructose | cytosol | 3.2.1.26 | - | -
1,4-alpha-D-Glucan:orthophosphate alpha-D-glucosyltransferase | Phosphate + H+ + Starch <=> Glucose-1-phosphate + Amylose | cytosol | 2.4.1.1 | - | -
ATP:alpha-D-glucose-1-phosphate adenyltransferase | ATP + Glucose-1-phosphate <=> PPi + ADPglucose | cytosol | 2.7.7.27 | - | -
CTP:D-glucose-1-phosphate cytidylyltransferase | CTP + Glucose-1-phosphate <=> PPi + CDP-glucose | cytosol | 2.7.7.33 | - | -
Cyclomaltodextrin dextrin-hydrolase (decyclizing) | H2O + Cyclomaltodextrin => Maltodextrin | cytosol | 3.2.1.54 | - | -
D-Glucoside glucohydrolase | H2O + D-Glucoside => D-Glucose + ROH | cytosol | 3.2.1.21 | - | -
rxn11965 | H+ + TRHL + Protein N-pros-phosphohistidine => Trehalose 6-phosphate + Protein histidine | cytosol | 2.7.1.69 | - | -
alpha,alpha-Trehalose-6-phosphate phosphoglucohydrolase | H2O + Trehalose 6-phosphate => D-Glucose + D-glucose-6-phosphate | cytosol | 3.2.1.122, 3.2.1.93 | - | -
1,4-alpha-D-Glucan maltohydrolase | Starch => 4 D-Glucose + Maltose | cytosol | 3.2.1.2 | - | -
alpha-D-Glucoside glucohydrolase | H2O + Maltose => 2 D-Glucose | cytosol | 3.2.1.20 | - | -
Protein-N(pai)-phosphohistidine:sugar N(pai)-phosphotransferase | H+ + Maltose + Protein N-pros-phosphohistidine => maltose-6-phosphate + Protein histidine | cytosol | 2.7.1.69 | - | -

Subsystem: Starch and sucrose metabolism